EMBL GEMs Lactobacillus oryzae JCM 18671 SG293: Pyruvate metabolism
Organism: Lactobacillus oryzae JCM 18671 SG293
9 reactions and 9 genes.
The model file names no subsystems; reactions are grouped by the subsystem or pathway that their identifiers have in BiGG, VMH, KEGG or MetaCyc, so a group may be only a fragment of its pathway.

reaction | equation | compartment | EC | gene rule | PMID
ACKr: Acetate kinase | Acetate + ATP <=> Acetyl phosphate + ADP | cytosol | 2.7.2.15 | WP_034525905.1 or WP_034527995.1 | -
PTAr: Phosphotransacetylase | Acetyl-CoA + Phosphate <=> Acetyl phosphate + Coenzyme A | cytosol | 2.3.1.8 | WP_034529140.1 | -
ALR3: Aldose reductase (acetol) | Acetol + H+ + Nicotinamide adenine dinucleotide phosphate - reduced => (S)-Propane-1,2-diol + Nicotinamide adenine dinucleotide phosphate | cytosol | - | - | -
LDH_D: D-lactate dehydrogenase | D-Lactate + Nicotinamide adenine dinucleotide <=> H+ + Nicotinamide adenine dinucleotide - reduced + Pyruvate | cytosol | 1.1.1.28 | WP_034526338.1 or WP_034528405.1 | -
POX2: Pyruvate Oxidase (2) | H+ + H2O + 1.5 O2 + Phosphate + Pyruvate => Acetyl phosphate + CO2 + 2 Hydrogen peroxide | cytosol | - | WP_034526899.1 | -
OAADCS: Oxaloacetate decarboxylase sodium pump | H+ [cytosol] + 2 Sodium [cytosol] + Oxaloacetate [cytosol] => CO2 [cytosol] + Pyruvate [cytosol] + 2 Sodium [periplasm] | several | - | - | -
ACALD: Acetaldehyde dehydrogenase (acetylating) | Acetaldehyde + Coenzyme A + Nicotinamide adenine dinucleotide <=> Acetyl-CoA + H+ + Nicotinamide adenine dinucleotide - reduced | cytosol | 1.2.1.10 | WP_034529506.1 | -
ALCD2ir: Alcohol dehydrogenase  reverse rxn  acetaldehyde   ethanol | Acetaldehyde + H+ + Nicotinamide adenine dinucleotide - reduced => Ethanol + Nicotinamide adenine dinucleotide | cytosol | 1.1.1.71 | WP_034525670.1 or WP_034529097.1 | -
ALCD2x: Alcohol dehydrogenase (ethanol) | Ethanol + Nicotinamide adenine dinucleotide <=> Acetaldehyde + H+ + Nicotinamide adenine dinucleotide - reduced | cytosol | 1.1.1.71 | WP_034525670.1 or WP_034529097.1 | -

Genes: WP_034529506.1, WP_034525905.1, WP_034527995.1, WP_034525670.1, WP_034529097.1, WP_034526338.1, WP_034528405.1, WP_034526899.1, WP_034529140.1